Pathway: Phenylalanine, tyrosine and tryptophan biosynthesis - Fictibacillus tiangongensis JL2B1089
KEGG pathway ftgc00400
Organism: Fictibacillus tiangongensis JL2B1089
Genes are placed on KEGG's reference pathway by orthology. The organism may not use every step.
Only part of this genome's gene assignments is listed here.
Class: Metabolism > Amino acid metabolism

[Reactions]
- 2-Dehydro-3-deoxy-D-arabino-heptonate 7-phosphate => 3-Dehydroquinate. 2-Dehydro-3-deoxy-D-arabino-heptonate 7-phosphate <=> 3-Dehydroquinate + Orthophosphate (R03083, EC 4.2.3.4). Catalysed by 3-dehydroquinate synthase: aroB (ACNJYY_10540).
- Phenylpyruvate <=> L-Phenylalanine. L-Phenylalanine + 2-Oxoglutarate <=> Phenylpyruvate + L-Glutamate (R00694, EC 2.6.1.9). Catalysed by histidinol-phosphate aminotransferase: hisC (ACNJYY_12905).
- 3-(4-Hydroxyphenyl)pyruvate <=> L-Tyrosine. L-Tyrosine + 2-Oxoglutarate <=> 3-(4-Hydroxyphenyl)pyruvate + L-Glutamate (R00734, EC 2.6.1.9). Catalysed by histidinol-phosphate aminotransferase: hisC.
